A KEGG organism pathway
Organism: Desulfitobacterium hafniense DCB-2 (Prokaryotes > Bacteria > Clostridia > Desulfitobacterium)
Projected from a reference pathway through KEGG orthologs, so not all of it need apply to this organism.

Reaction sequence 1
1. D-Fructose 6-phosphate => D-Glucosamine 6-phosphate. L-Glutamine + D-Fructose 6-phosphate <=> L-Glutamate + D-Glucosamine 6-phosphate (R00768, EC 2.6.1.16). Catalysed by glutamine---fructose-6-phosphate transaminase (isomerizing): Dhaf_0836.
2. D-Glucosamine 6-phosphate <=> alpha-D-Glucosamine 1-phosphate. alpha-D-Glucosamine 1-phosphate <=> D-Glucosamine 6-phosphate (R02060, EC 5.4.2.10). Catalysed by phosphoglucosamine mutase: Dhaf_0835.
3. alpha-D-Glucosamine 1-phosphate => N-Acetyl-alpha-D-glucosamine 1-phosphate. Acetyl-CoA + alpha-D-Glucosamine 1-phosphate <=> CoA + N-Acetyl-alpha-D-glucosamine 1-phosphate (R05332, EC 2.3.1.157). Catalysed by bifunctional UDP-N-acetylglucosamine pyrophosphorylase / glucosamine-1-phosphate N-acetyltransferase: Dhaf_0091.
4. N-Acetyl-alpha-D-glucosamine 1-phosphate => UDP-N-acetyl-alpha-D-glucosamine. UTP + N-Acetyl-alpha-D-glucosamine 1-phosphate <=> Diphosphate + UDP-N-acetyl-alpha-D-glucosamine (R00416, EC 2.7.7.23). Catalysed by bifunctional UDP-N-acetylglucosamine pyrophosphorylase / glucosamine-1-phosphate N-acetyltransferase: Dhaf_0091.
5. UDP-N-acetyl-alpha-D-glucosamine => UDP-N-acetyl-3-(1-carboxyvinyl)-D-glucosamine. Phosphoenolpyruvate + UDP-N-acetyl-alpha-D-glucosamine <=> UDP-N-acetyl-3-(1-carboxyvinyl)-D-glucosamine + Orthophosphate (R00660, EC 2.5.1.7). Catalysed by UDP-N-acetylglucosamine 1-carboxyvinyltransferase: Dhaf_4060, Dhaf_4788.
6. UDP-N-acetyl-3-(1-carboxyvinyl)-D-glucosamine => UDP-N-acetylmuramate. UDP-N-acetylmuramate + NAD+ <=> UDP-N-acetyl-3-(1-carboxyvinyl)-D-glucosamine + NADH + H+ (R03191, EC 1.3.1.98). Catalysed by UDP-N-acetylmuramate dehydrogenase: Dhaf_4061. Alternatively: UDP-N-acetylmuramate + NADP+ <=> UDP-N-acetyl-3-(1-carboxyvinyl)-D-glucosamine + NADPH + H+ (R03192, EC 1.3.1.98). Catalysed by UDP-N-acetylmuramate dehydrogenase: Dhaf_4061.

Reaction sequence 2
1. alpha-D-Glucose => alpha-D-Glucose 6-phosphate. ATP + alpha-D-Glucose <=> ADP + alpha-D-Glucose 6-phosphate (R01786, EC 2.7.1.2). Catalysed by glucokinase: Dhaf_3171.
2. alpha-D-Glucose 6-phosphate <=> D-Glucose 1-phosphate. D-Glucose 1-phosphate <=> alpha-D-Glucose 6-phosphate (R00959, EC 5.4.2.2). Catalysed by phosphoglucomutase: Dhaf_2815.
3. D-Glucose 1-phosphate <=> UDP-glucose. UTP + D-Glucose 1-phosphate <=> Diphosphate + UDP-glucose (R00289, EC 2.7.7.9). Catalysed by UTP--glucose-1-phosphate uridylyltransferase: Dhaf_4514.

Further reactions
UDP-glucose => UDP-glucuronate. UDP-glucose + H2O + 2 NAD+ <=> UDP-glucuronate + 2 NADH + 2 H+ (R00286, EC 1.1.1.22). Catalysed by UDPglucose 6-dehydrogenase: Dhaf_3605.
UDP-glucose <=> UDP-alpha-D-galactose (R00291, EC 5.1.3.2). Catalysed by UDP-glucose 4-epimerase: Dhaf_4455.
D-Glucosamine 6-phosphate => D-Fructose 6-phosphate. D-Glucosamine 6-phosphate + H2O <=> D-Fructose 6-phosphate + Ammonia (R00765, EC 3.5.99.6). Catalysed by glucosamine-6-phosphate deaminase: Dhaf_1549.
UDP-N-acetyl-alpha-D-glucosamine <=> UDP-N-acetyl-D-mannosamine (R00420, EC 5.1.3.14). Catalysed by UDP-N-acetylglucosamine 2-epimerase (non-hydrolysing): Dhaf_4822.
Chitobiose => N-Acetyl-D-glucosamine. Chitobiose + H2O <=> 2 N-Acetyl-D-glucosamine (R00022, EC 3.2.1.52). Catalysed by beta-N-acetylhexosaminidase: Dhaf_1089.
alpha-D-Glucose 6-phosphate <=> beta-D-Fructose 6-phosphate (R02740, EC 5.3.1.9). Catalysed by glucose-6-phosphate isomerase: Dhaf_3194.
alpha-D-Glucose 6-phosphate <=> D-Fructose 6-phosphate (R13199, EC 5.3.1.9). Catalysed by glucose-6-phosphate isomerase: Dhaf_3194.
D-Glucose 1-phosphate <=> ADP-glucose. ATP + D-Glucose 1-phosphate <=> Diphosphate + ADP-glucose (R00948, EC 2.7.7.27). Catalysed by glucose-1-phosphate adenylyltransferase: Dhaf_3197, Dhaf_3198.
D-Glucose 1-phosphate <=> CDP-glucose. CTP + D-Glucose 1-phosphate <=> Diphosphate + CDP-glucose (R00956, EC 2.7.7.33). Catalysed by glucose-1-phosphate cytidylyltransferase: Dhaf_4187.
D-Glucose 1-phosphate => dTDP-glucose. dTTP + D-Glucose 1-phosphate <=> Diphosphate + dTDP-glucose (R02328, EC 2.7.7.24). Catalysed by glucose-1-phosphate thymidylyltransferase: Dhaf_4472.

Name of this pathway: Amino sugar and nucleotide sugar metabolism - Desulfitobacterium hafniense DCB-2
KEGG pathway dhd00520
Class: Metabolism > Glycan biosynthesis and metabolism

Modules complete in this genome
UDP-Glc biosynthesis, Glc => UDP-Glc (M00549)
UDP-GlcNAc biosynthesis, prokaryotes, Fru-6P => UDP-GlcNAc (M00909)
UDP-MurNAc biosynthesis, Fru-6P => UDP-MurNAc (M00995)
